A KEGG organism pathway
Organism: Aestuariibaculum sp. YM273 (Prokaryotes > Bacteria > Bacteroidota > Aestuariibaculum)
The steps and any description are KEGG's general ones. This genome's genes are matched to them by orthology.

## Reaction sequence 1
1) Phosphoenolpyruvate + CO2 => Oxaloacetate. Orthophosphate + Oxaloacetate <=> H2O + Phosphoenolpyruvate + CO2 (R00345, EC 4.1.1.31). Catalysed by phosphoenolpyruvate carboxylase: RBH94_06815.
2) Oxaloacetate => (S)-Malate. (S)-Malate + NAD+ <=> Oxaloacetate + NADH + H+ (R00342, EC 1.1.1.37). Catalysed by malate dehydrogenase: RBH94_09970.

## Reaction sequence 2
1) (S)-Malate <=> Pyruvate + CO2. (S)-Malate + NADP+ <=> Pyruvate + CO2 + NADPH + H+ (R00216, EC 1.1.1.40). Catalysed by malate dehydrogenase (oxaloacetate-decarboxylating)(NADP+): RBH94_07305.
2) Pyruvate => Phosphoenolpyruvate. ATP + Pyruvate + Orthophosphate <=> AMP + Phosphoenolpyruvate + Diphosphate (R00206, EC 2.7.9.1). Catalysed by pyruvate, orthophosphate dikinase: ppdK (RBH94_10630).

## Reaction sequence 3 (genes listed for only part of it)
1) CO2 + D-Ribulose 1,5-bisphosphate => 3-Phospho-D-glycerate. Reaction R00024. No gene is listed for this step.
2) 3-Phospho-D-glycerate => 3-Phospho-D-glyceroyl phosphate. ATP + 3-Phospho-D-glycerate <=> ADP + 3-Phospho-D-glyceroyl phosphate (R01512, EC 2.7.2.3). Catalysed by phosphoglycerate kinase: RBH94_05660.
3) 3-Phospho-D-glyceroyl phosphate => D-Glyceraldehyde 3-phosphate. D-Glyceraldehyde 3-phosphate + Orthophosphate + NAD+ <=> 3-Phospho-D-glyceroyl phosphate + NADH + H+ (R01061, EC 1.2.1.12). Catalysed by glyceraldehyde 3-phosphate dehydrogenase (phosphorylating): RBH94_00050, gap (RBH94_09780), gap (RBH94_11300).
4) D-Glyceraldehyde 3-phosphate <=> Glycerone phosphate (R01015, EC 5.3.1.1). Catalysed by triosephosphate isomerase (TIM): tpiA (RBH94_11145).
5) D-Glyceraldehyde 3-phosphate + Glycerone phosphate => D-Fructose 1,6-bisphosphate. D-Fructose 1,6-bisphosphate <=> Glycerone phosphate + D-Glyceraldehyde 3-phosphate (R01068, EC 4.1.2.13). Catalysed by fructose-bisphosphate aldolase, class II: fbaA (RBH94_09425).
6) D-Fructose 1,6-bisphosphate => D-Fructose 6-phosphate. D-Fructose 1,6-bisphosphate + H2O <=> D-Fructose 6-phosphate + Orthophosphate (R00762, EC 3.1.3.11). Catalysed by fructose-1,6-bisphosphatase I: fbp (RBH94_06730).
7) D-Fructose 6-phosphate + D-Glyceraldehyde 3-phosphate <=> D-Erythrose 4-phosphate + D-Xylulose 5-phosphate (R01067, EC 2.2.1.1). Catalysed by transketolase: RBH94_02075, RBH94_02080, RBH94_03320.
8) D-Erythrose 4-phosphate + Glycerone phosphate => Sedoheptulose 1,7-bisphosphate. Sedoheptulose 1,7-bisphosphate <=> Glycerone phosphate + D-Erythrose 4-phosphate (R01829, EC 4.1.2.13). Catalysed by fructose-bisphosphate aldolase, class II: fbaA.
9) From the product of step 7: D-Erythrose 4-phosphate + D-Fructose 6-phosphate => Sedoheptulose 7-phosphate + D-Glyceraldehyde 3-phosphate. Sedoheptulose 7-phosphate + D-Glyceraldehyde 3-phosphate <=> D-Erythrose 4-phosphate + D-Fructose 6-phosphate (R08575, EC 2.2.1.2). Catalysed by transaldolase: fsa (RBH94_03315).
10) From the product of step 8: Sedoheptulose 1,7-bisphosphate => Sedoheptulose 7-phosphate. Reaction R01845. No gene is listed for this step.
11) Sedoheptulose 7-phosphate + D-Glyceraldehyde 3-phosphate <=> D-Ribose 5-phosphate + D-Xylulose 5-phosphate (R01641, EC 2.2.1.1). Catalysed by transketolase: RBH94_02075, RBH94_02080, RBH94_03320.
12) D-Ribose 5-phosphate <=> D-Ribulose 5-phosphate (R01056, EC 5.3.1.6). Catalysed by ribose 5-phosphate isomerase B: rpiB (RBH94_05810).
13) From the product of step 11: D-Xylulose 5-phosphate => D-Ribulose 5-phosphate. D-Ribulose 5-phosphate <=> D-Xylulose 5-phosphate (R01529, EC 5.1.3.1). Catalysed by ribulose-phosphate 3-epimerase: rpe (RBH94_09345).
14) D-Ribulose 5-phosphate => D-Ribulose 1,5-bisphosphate. Reaction R01523. No gene is listed for this step.

## Further reactions
* Oxaloacetate => Phosphoenolpyruvate. ATP + Oxaloacetate <=> ADP + Phosphoenolpyruvate + CO2 (R00341, EC 4.1.1.49). Catalysed by phosphoenolpyruvate carboxykinase (ATP): pckA (RBH94_04230), pckA (RBH94_12485).

This pathway is Carbon fixation in photosynthetic organisms - Aestuariibaculum sp. YM273.
KEGG pathway aest00710
Class: Metabolism > Energy metabolism

## Modules complete in this genome
* CAM (Crassulacean acid metabolism), dark (M00168)
* CAM (Crassulacean acid metabolism), light (M00169)
